# Solute transport > primary active transport > P-type ATPase superfamily > P5 family

Organism: Pisum sativum
Source: MapMan bin assignment (PLAZA 5.0)

Solute transport > primary active transport > P-type ATPase superfamily > P5 family > P5-type cation-transporting ATPase (MIA) (1):
Psat5g057040

Identifier: 24.1.2.5
Parent bin: Solute transport > primary active transport > P-type ATPase superfamily
Child terms with annotated genes: Solute transport > primary active transport > P-type ATPase superfamily > P5 family > P5-type cation-transporting ATPase (MIA) (1)
